One subsystem of EMBL GEMs Thermoanaerobacterium thermosaccharolyticum DSM 571, a genome-scale metabolic model of Thermoanaerobacterium thermosaccharolyticum DSM 571: 9 reactions and 3 genes.
The model file names no subsystems; reactions are grouped by the subsystem or pathway that their identifiers have in BiGG, VMH, KEGG or MetaCyc, so a group may be only a fragment of its pathway.

- H2O + Two linked disacharide pentapeptide and tripeptide murein units (uncrosslinked, middle of chain) → D-Alanine + Two linked disacharide tetrapeptide and tripeptide murein units (uncrosslinked, middle of chain) in the periplasm. Murein D,D-carboxypeptidase (murein5p3p) (periplasm) (EC 3.4.16.4), encoded by TTHE_RS05695.
- H2O + Two linked disacharide tetrapeptide and tripeptide murein units (uncrosslinked, middle of chain) → D-Alanine + Two linked disacharide tripeptide murein units (uncrosslinked, middle of chain) in the periplasm. Murein L,D-carboxypeptidase (murein4p3p) (periplasm) (EC 3.4.17.13), no gene assigned.
- 2 Undecaprenyl-diphospho-N-acetylmuramoyl-(N-acetylglucosamine)-L-ala-D-glu-meso-2,6-diaminopimeloyl-D-ala-D-ala [cytosol] → 2 H+ [cytosol] + 2 Undecaprenyl diphosphate [cytosol] + Two linked disacharide pentapeptide murein units (uncrosslinked, middle of chain) [periplasm]. Murein polymerizing transglycosylase, encoded by WP_013298235.1.
- Two linked disacharide pentapeptide murein units (uncrosslinked, middle of chain) → D-Alanine + Two disacharide linked murein units, pentapeptide crosslinked tetrapeptide (A2pm->D-ala) (middle of chain) in the periplasm. Murein crosslinking transpeptidase 1A:(A2pm->D-ala) (periplasm), encoded by TTHE_RS06315.
- H2O + Two disacharide linked murein units, pentapeptide crosslinked tetrapeptide (A2pm->D-ala) (middle of chain) → D-Alanine + Two disacharide linked murein units, tetrapeptide corsslinked tetrapeptide (A2pm->D-ala) (middle of chain) in the periplasm. Murein D,D-carboxypeptidase (murein5px4p) (periplasm) (EC 3.4.16.4), encoded by TTHE_RS05695.
- Two linked disacharide pentapeptide murein units (uncrosslinked, middle of chain) → D-Alanyl-D-alanine + Two disacharide linked murein units, pentapeptide corsslinked tripeptide (A2pm->A2pm) (middle of chain) in the periplasm. Murein crosslinking transpeptidase 1B:(A2pm->A2pm) (periplasm), encoded by TTHE_RS06315.
- H2O + Two linked disacharide pentapeptide murein units (uncrosslinked, middle of chain) → D-Alanine + Two linked disacharide pentapeptide and tetrapeptide murein units (uncrosslinked, middle of chain) in the periplasm. Murein D,D-carboxypeptidase (murein5p5p) (periplasm) (EC 3.4.16.4), encoded by TTHE_RS05695.
- H2O + Two linked disacharide pentapeptide and tetrapeptide murein units (uncrosslinked, middle of chain) → D-Alanine + Two linked disacharide tetrapeptide murein units (uncrosslinked, middle of chain) in the periplasm. Murein D,D-carboxypeptidase (murein5p4p) (periplasm) (EC 3.4.16.4), encoded by TTHE_RS05695.
- H2O + Two linked disacharide tetrapeptide murein units (uncrosslinked, middle of chain) → D-Alanine + Two linked disacharide tetrapeptide and tripeptide murein units (uncrosslinked, middle of chain) in the periplasm. Murein L,D-carboxypeptidase (murein4p4p) (periplasm) (EC 3.4.17.13), no gene assigned.

Genes: TTHE_RS06315, TTHE_RS05695, WP_013298235.1

Subsystem: Murein Biosynthesis